L-tryptophan biosynthesis in Corynebacterium yudongzhengii

Class: Amino-acid biosynthesis. Proteins placed by automatic annotation (unreviewed entries).

Sub-pathway: L-tryptophan from chorismate
Step 1 of 5: anthranilate synthase (EC 4.1.3.27). Genes: DF222_10605 (A0A2U1T4E0)
  chorismate + L-glutamine = anthranilate + pyruvate + L-glutamate + H(+) [RHEA:21732]
Step 2 of 5: anthranilate phosphoribosyltransferase (EC 2.4.2.18). Genes: trpD (DF222_10615, A0A2U1T4G2)
  N-(5-phospho-beta-D-ribosyl)anthranilate + diphosphate = 5-phospho-alpha-D-ribose 1-diphosphate + anthranilate [RHEA:11768]
Step 4 of 5: indole-3-glycerol-phosphate synthase (EC 4.1.1.48). Genes: DF222_06605 (A0A2U1T6K4)
  1-(2-carboxyphenylamino)-1-deoxy-D-ribulose 5-phosphate + H(+) = (1S,2R)-1-C-(indol-3-yl)glycerol 3-phosphate + CO2 + H2O [RHEA:23476]
Step 4 of 5: indole-3-glycerol-phosphate synthase (EC 4.1.1.48); phosphoribosylanthranilate isomerase (EC 5.3.1.24). Genes: trpF (DF222_10620, A0A2U1T4B7)
  1-(2-carboxyphenylamino)-1-deoxy-D-ribulose 5-phosphate + H(+) = (1S,2R)-1-C-(indol-3-yl)glycerol 3-phosphate + CO2 + H2O [RHEA:23476]
  N-(5-phospho-beta-D-ribosyl)anthranilate = 1-(2-carboxyphenylamino)-1-deoxy-D-ribulose 5-phosphate [RHEA:21540]
Step 5 of 5: tryptophan synthase (EC 4.2.1.20). Genes: trpB (DF222_10625, A0A2U1T4D0), trpA (DF222_10630, A0A2U1T4P9)
  (1S,2R)-1-C-(indol-3-yl)glycerol 3-phosphate + L-serine = D-glyceraldehyde 3-phosphate + L-tryptophan + H2O [RHEA:10532]
